EMBL GEMs Pontibacter akesuensis AKS 1T: Tyrosine metabolism
Organism: Pontibacter akesuensis AKS 1T
6 reactions and 3 genes.
The model file names no subsystems; reactions are grouped by the subsystem or pathway that their identifiers have in BiGG, VMH, KEGG or MetaCyc, so a group may be only a fragment of its pathway.

1. 4 Hydroxyphenylpyruvateoxygen oxidoreductase (34HPPOR), EC 1.13.11.27
   3-(4-Hydroxyphenyl)pyruvate + O2 -> CO2 + Homogentisate  (cytosol)
   Genes: WP_068836599.1

2. Homogentisateoxygen 1 2 oxidoreductase  decyclizing (HGNTOR), EC 1.13.11.5
   O2 + Homogentisate -> H+ + 4 Maleylacetoacetate  (cytosol)

3. Maleylacetoacetate isomerase (MACACI), EC 5.2.1.2
   4 Maleylacetoacetate -> 4 Fumarylacetoacetate  (cytosol)

4. Fumarylacetoacetase (FUMAC), EC 3.7.1.2
   H2O + 4 Fumarylacetoacetate -> Acetoacetate + Fumarate + H+  (cytosol)
   Genes: WP_068836796.1

5. 5 carboxymethyl 2 hydroxymuconate delta isomerase (5CM2HMUDI), EC 5.3.3.10
   5-Carboxymethyl-2-hydroxymuconate -> 5-Carboxy-2-oxohept-3-enedioate  (cytosol)

6. 2-hydroxyhepta-2,4-diene-1,7-dioate isomerase (HHDDI)
   2-Hydroxyhepta-2-4-dienedioate <-> 2-Oxohept-3-ene-1,7-dioate  (cytosol)
   Genes: WP_068838793.1

Genes: WP_068836599.1, WP_068836796.1, WP_068838793.1